EMBL GEMs Brevibacterium yomogidense B Co 03 10: Polyprenyl Metabolism
Organism: Brevibacterium yomogidense B Co 03 10
5 reactions and 2 genes.
The model file names no subsystems; reactions are grouped by the subsystem or pathway that their identifiers have in BiGG, VMH, KEGG or MetaCyc, so a group may be only a fragment of its pathway.

1. DCPDPS
   Farnesyl diphosphate + 7 Isopentenyl diphosphate → 7 Diphosphate + (E,E,E,E,E,E,E,Z,Z) Decaprenyl diphosphate  (cytosol)

2. UDPDPS2
   Isopentenyl diphosphate + (E,E,E,E,E,E,E,Z,Z) Decaprenyl diphosphate → Diphosphate + Undecaprenyl diphosphate  (cytosol)
   Genes: WP_087006827.1

3. Decaprenyl synthase, EC 2.5.1.91
   Farnesyl diphosphate + 7 Isopentenyl diphosphate → 7 Diphosphate + All trans Decaprenyl diphosphate  (cytosol)

4. Undecaprenyl-diphosphate synthase
   Isopentenyl diphosphate + All trans Decaprenyl diphosphate → Diphosphate + Undecaprenyl diphosphate  (cytosol)
   Genes: WP_087006827.1

5. 2C-methyl-D-erythritol 2,4 cyclodiphosphate dehydratase
   2-C-methyl-D-erythritol 2,4-cyclodiphosphate + H+ → 1-hydroxy-2-methyl-2-(E)-butenyl 4-diphosphate + H2O  (cytosol)
   Genes: WP_087008207.1

Genes: WP_087008207.1, WP_087006827.1